Organism: Marinobacter excellens LAMA 842. Proteins placed by automatic annotation (unreviewed entries).

Member: dTDP-4-dehydrorhamnose reductase (EC 1.1.1.133). Genes: J122_3474 (A0A137S412), J122_1025 (A0A137SEN8)
  dTDP-beta-L-rhamnose + NADP(+) = dTDP-4-dehydro-beta-L-rhamnose + NADPH + H(+) [RHEA:21796]
Member: UDP-N-acetylglucosamine--undecaprenyl-phosphate N-acetylglucosaminephosphotransferase (EC 2.7.8.33). Genes: wecA (J122_3950, A0A137S1V8)
  di-trans,octa-cis-undecaprenyl phosphate + UDP-N-acetyl-alpha-D-glucosamine = N-acetyl-alpha-D-glucosaminyl-di-trans,octa-cis-undecaprenyl diphosphate + UMP [RHEA:28090]

Pathway: LPS O-antigen biosynthesis (bacterial outer membrane biogenesis) in Marinobacter excellens LAMA 842.
